AGORA2 Alistipes onderdonkii ERR1204041: Lipopolysaccharide biosynthesis
Organism: Alistipes onderdonkii ERR1204041
30 reactions and 11 genes.

1. 3-deoxy-D-manno-octulosonic-acid 8-phosphate synthease, reversible, EC 2.5.1.55
   D-Arabinose 5-phosphate + H2O + Phosphoenolpyruvate <-> 3-Deoxy-D-manno-octulosonate 8-phosphate + phosphate  (cytosol)
   Genes: ERR1204041.contigs.RAST.CDS.3012

2. 3-deoxy-manno-octulosonate-8-phosphatase, EC 3.1.3.45
   H2O + 3-Deoxy-D-manno-octulosonate 8-phosphate -> 3-Deoxy-D-manno-2-octulosonate + phosphate  (cytosol)
   Genes: ERR1204041.contigs.RAST.CDS.1388

3. 3-deoxy-manno-octulosonate cytidylyltransferase, EC 2.7.7.38
   CTP + 3-Deoxy-D-manno-2-octulosonate -> CMP-3-deoxy-D-manno-octulosonate + Diphosphate  (cytosol)
   Genes: ERR1204041.contigs.RAST.CDS.3011

4. 3-deoxy-D-manno-octulosonic acid transferase, EC 2.4.99.13
   CMP-3-deoxy-D-manno-octulosonate + KDO-lipid IV(A) <-> CMP + H+ + KDO(2)-lipid IV(A)  (cytosol)
   Genes: ERR1204041.contigs.RAST.CDS.529

5. Endotoxin Synthesis (lauroyl transferase), EC 2.3.1.-
   Dodecanoyl-ACP (n-C12:0ACP) + KDO(2)-lipid IV(A) -> acyl carrier protein + KDO(2)-lipid IV(A) with laurate  (cytosol)
   Genes: ERR1204041.contigs.RAST.CDS.2189

6. Endotoxin Synthesis (myristoyl transferase), EC 2.3.1.-
   KDO(2)-lipid IV(A) with laurate + Myristoyl-ACP (n-C14:0ACP) -> acyl carrier protein + KDO(2)-lipid (A)  (cytosol)

7. heptosyltransferase I (LPS core synthesis), EC 2.4.1.-
   ADP-L-glycero-D-manno-heptose + KDO(2)-lipid (A) -> ADP + H+ + heptosyl-kdo2-lipidA  (cytosol)

8. heptosyltransferase II (LPS core synthesis), EC 2.4.1.-
   ADP-L-glycero-D-manno-heptose + heptosyl-kdo2-lipidA -> ADP + H+ + heptosyl-heptosyl-kdo2-lipidA  (cytosol)

9. LPS heptose kinase I (LPS core synthesis), EC 2.7.1.166
   ATP + heptosyl-heptosyl-kdo2-lipidA -> ADP + H+ + phospho-heptosyl-heptosyl-kdo2-lipidA  (cytosol)

10. heptosyltransferase III (LPS core synthesis), EC 2.4.1.-
   ADP-L-glycero-D-manno-heptose + phospho-heptosyl-heptosyl-kdo2-lipidA -> ADP + H+ + heptosyl-phospho-heptosyl-heptosyl-kdo2-lipidA  (cytosol)

11. LPS heptose kinase II (LPS core synthesis), EC 2.7.1.167
   ATP + heptosyl-phospho-heptosyl-heptosyl-kdo2-lipidA -> ADP + H+ + phospho-heptosyl-phospho-heptosyl-heptosyl-kdo2-lipidA  (cytosol)

12. 3-deoxy-D-manno-octulosonic acid transferase III (LPS core biosynthesis), EC 2.4.99.12
   CMP-3-deoxy-D-manno-octulosonate + phospho-heptosyl-phospho-heptosyl-heptosyl-kdo2-lipidA -> CMP + H+ + kdo-phospho-heptosyl-phospho-heptosyl-heptosyl-kdo2-lipidA  (cytosol)

13. rhamnosyltransferase I (LPS core biosynthesis), EC 2.4.1.-
   dTDP-L-rhamnose + kdo-phospho-heptosyl-phospho-heptosyl-heptosyl-kdo2-lipidA -> dTDP + H+ + inner core oligosaccharide lipid A (E coli)  (cytosol)

14. glucosyltransferase I (LPS core synthesis), EC 2.4.1.-
   inner core oligosaccharide lipid A (E coli) + UDPglucose -> glucosyl-inner core oligosaccharide lipid A + H+ + UDP  (cytosol)

15. galactosyltransferase I (LPS core synthesis), EC 2.4.1.-
   glucosyl-inner core oligosaccharide lipid A + UDPglucose -> galactosyl-glucosyl-inner core oligosaccharide lipid A + H+ + UDP  (cytosol)

16. glucosyltransferase II (LPS core synthesis), EC 2.4.1.-
   galactosyl-glucosyl-inner core oligosaccharide lipid A + UDPglucose -> glucosyl-galactosyl-glucosyl-inner core oligosaccharide lipid A + H+ + UDP  (cytosol)

17. glucosyltransferase III (LPS core synthesis), EC 2.4.1.-
   glucosyl-galactosyl-glucosyl-inner core oligosaccharide lipid A + UDPglucose -> glucosyl-glucosyl-galactosyl-glucosyl-inner core oligosaccharide lipid A + H+ + UDP  (cytosol)

18. heptosyltransferase IV (LPS core synthesis), EC 2.4.1.56
   ADP-L-glycero-D-manno-heptose + glucosyl-glucosyl-galactosyl-glucosyl-inner core oligosaccharide lipid A -> ADP + core oligosaccharide lipid A + H+  (cytosol)

19. 3-deoxy-D-manno-octulosonic acid transferase, EC 2.4.99.12
   CMP-3-deoxy-D-manno-octulosonate + 2,3,23-Tetrakis(beta-hydroxymyristoyl)-D-glucosaminyl-1,6-beta-D-glucosamine 1,4-bisphosphate -> CMP + H+ + KDO-lipid IV(A)  (cytosol)
   Genes: ERR1204041.contigs.RAST.CDS.529

20. sedoheptulose 7-phosphate isomerase (reversible), EC 5.3.1.-
   Sedoheptulose 7-phosphate <-> D-Glycero-D-manno-heptose 7-phosphate  (cytosol)

21. D-glycero-D-manno-heptose 7-phosphate kinase, EC 2.7.1.167, 2.7.7.70
   ATP + D-Glycero-D-manno-heptose 7-phosphate -> ADP + D-Glycero-D-manno-heptose 1,7-bisphosphate + H+  (cytosol)

22. D-glycero-D-manno-heptose 1,7-bisphosphate phosphatase, EC 3.1.3.82, 3.1.3.83
   D-Glycero-D-manno-heptose 1,7-bisphosphate + H2O -> D-Glycero-D-manno-heptose 1-phosphate + phosphate  (cytosol)

23. D-glycero-D-manno-hepose 1-phosphate adenyltransferase, EC 2.7.1.167, 2.7.7.70
   ATP + D-Glycero-D-manno-heptose 1-phosphate + H+ -> ADP-D-glycero-D-manno-heptose + Diphosphate  (cytosol)

24. ADP-D-glycero-D-manno-heptose epimerase, EC 5.1.3.20
   ADP-D-glycero-D-manno-heptose -> ADP-L-glycero-D-manno-heptose  (cytosol)

25. dTDP-4-dehydrorhamnose reductase, reversible, EC 1.1.1.133
   dTDP-4-dehydro-6-deoxy-L-mannose(2-) + H+ + NADPH <-> dTDP-L-rhamnose + NADP+  (cytosol)
   Genes: ERR1204041.contigs.RAST.CDS.214 or ERR1204041.contigs.RAST.CDS.917

26. UDP-3-O-acetylglucosamine deacetylase, EC 3.5.1.108
   H2O + UDP-3-O-(3-hydroxytetradecanoyl)-N-acetylglucosamine -> Acetate + UDP-3-O-(3-hydroxytetradecanoyl)-D-glucosamine  (cytosol)

27. UDP-3-O-(3-hydroxymyristoyl)glucosamine acyltransferase, EC 2.3.1.191
   (R)-3-Hydroxytetradecanoyl-[acyl-carrier protein] + UDP-3-O-(3-hydroxytetradecanoyl)-D-glucosamine -> acyl carrier protein + H+ + UDP-2,3-bis(3-hydroxytetradecanoyl)glucosamine  (cytosol)
   Genes: ERR1204041.contigs.RAST.CDS.1988

28. Lipid A disaccaride synthase, EC 2.4.1.182
   2,3-Bis(3-hydroxytetradecanoyl)-beta-D-glucosaminyl 1-phosphate + UDP-2,3-bis(3-hydroxytetradecanoyl)glucosamine -> H+ + Lipid A Disaccharide + UDP  (cytosol)
   Genes: ERR1204041.contigs.RAST.CDS.1275

29. Tetraacyldisaccharide 4kinase, EC 2.7.1.130
   ATP + Lipid A Disaccharide -> ADP + H+ + 2,3,23-Tetrakis(beta-hydroxymyristoyl)-D-glucosaminyl-1,6-beta-D-glucosamine 1,4-bisphosphate  (cytosol)
   Genes: ERR1204041.contigs.RAST.CDS.3042

30. UDP-sugar hydrolase, EC 3.6.1.45
   H2O + UDP-2,3-bis(3-hydroxytetradecanoyl)glucosamine -> 2 H+ + 2,3-Bis(3-hydroxytetradecanoyl)-beta-D-glucosaminyl 1-phosphate + UMP  (cytosol)
   Genes: ERR1204041.contigs.RAST.CDS.2774

Genes: ERR1204041.contigs.RAST.CDS.529, ERR1204041.contigs.RAST.CDS.2189, ERR1204041.contigs.RAST.CDS.3011, ERR1204041.contigs.RAST.CDS.1388, ERR1204041.contigs.RAST.CDS.3012, ERR1204041.contigs.RAST.CDS.1275, ERR1204041.contigs.RAST.CDS.214, ERR1204041.contigs.RAST.CDS.917, ERR1204041.contigs.RAST.CDS.3042, ERR1204041.contigs.RAST.CDS.1988, ERR1204041.contigs.RAST.CDS.2774